Organism: Hordeum vulgare
Source: MapMan bin assignment (PLAZA 5.0)

Genes assigned to this bin (3):
- Horvu_MOREX_2H01G483400
- Horvu_MOREX_5H01G344800
- Horvu_MOREX_7H01G582200

MapMan bin: Nutrient uptake > metal homeostasis > iron > iron storage > iron transporter (VIT)
Identifier: 25.4.2.4.3
Parent bin: Nutrient uptake > metal homeostasis > iron > iron storage
